Thiamine diphosphate biosynthesis in Streptomyces zhaozhouensis

Class: Cofactor biosynthesis. Proteins placed by automatic annotation (unreviewed entries).

Sub-pathway: 4-amino-2-methyl-5-diphosphomethylpyrimidine from 5-amino-1-(5-phospho-D-ribosyl)imidazole
Step 2 of 3: hydroxymethylpyrimidine kinase (EC 2.7.1.49); phosphooxymethylpyrimidine kinase (EC 2.7.4.7). Genes: SAMN06297387_11822 (A0A286E103)
  4-amino-5-hydroxymethyl-2-methylpyrimidine + ATP = 4-amino-2-methyl-5-(phosphooxymethyl)pyrimidine + ADP + H(+) [RHEA:23096]
  4-amino-2-methyl-5-(phosphooxymethyl)pyrimidine + ATP = 4-amino-2-methyl-5-(diphosphooxymethyl)pyrimidine + ADP [RHEA:19893]

Sub-pathway: thiamine phosphate from 4-amino-2-methyl-5-diphosphomethylpyrimidine and 4-methyl-5-(2-phosphoethyl)-thiazole
Step 1 of 1: thiamine phosphate synthase (EC 2.5.1.3). Genes: thiE (SAMN06297387_101291, A0A286DJE0)
  2-[(2R,5Z)-2-carboxy-4-methylthiazol-5(2H)-ylidene]ethyl phosphate + 4-amino-2-methyl-5-(diphosphooxymethyl)pyrimidine + 2 H(+) = thiamine phosphate + CO2 + diphosphate [RHEA:47844]
  4-methyl-5-(2-phosphooxyethyl)-thiazole + 4-amino-2-methyl-5-(diphosphooxymethyl)pyrimidine + H(+) = thiamine phosphate + diphosphate [RHEA:22328]
  2-(2-carboxy-4-methylthiazol-5-yl)ethyl phosphate + 4-amino-2-methyl-5-(diphosphooxymethyl)pyrimidine + 2 H(+) = thiamine phosphate + CO2 + diphosphate [RHEA:47848]

Sub-pathway: thiamine diphosphate from thiamine phosphate
Step 1 of 1: thiamine-phosphate kinase (EC 2.7.4.16). Genes: thiL (SAMN06297387_11821, A0A286E106)
  thiamine phosphate + ATP = thiamine diphosphate + ADP [RHEA:15913]

Not placed at a step:
Member: glycine oxidase (EC 1.4.3.19). Genes: SAMN06297387_101295 (A0A286DIZ5)
  glycine + O2 + H2O = glyoxylate + H2O2 + NH4(+) [RHEA:11532]
Member: phosphomethylpyrimidine synthase (EC 4.1.99.17). Genes: thiC (SAMN06297387_112164, A0A286DZ02)
  5-amino-1-(5-phospho-beta-D-ribosyl)imidazole + S-adenosyl-L-methionine = 4-amino-2-methyl-5-(phosphooxymethyl)pyrimidine + CO + 5'-deoxyadenosine + formate + L-methionine + 3 H(+) [RHEA:24840]
Member: thiazole synthase (EC 2.8.1.10). Genes: thiG (SAMN06297387_101297, A0A286DJE8)
  [ThiS sulfur-carrier protein]-C-terminal-Gly-aminoethanethioate + 2-iminoacetate + 1-deoxy-D-xylulose 5-phosphate = [ThiS sulfur-carrier protein]-C-terminal Gly-Gly + 2-[(2R,5Z)-2-carboxy-4-methylthiazol-5(2H)-ylidene]ethyl phosphate + 2 H2O + H(+) [RHEA:26297]
